Pathway: Nucleocytoplasmic transport - Palaeococcus pacificus
KEGG pathway ppac03013
Organism: Palaeococcus pacificus (Prokaryotes > Archaea > Methanobacteriota > Palaeococcus)
The steps and any description are KEGG's general ones. This genome's genes are matched to them by orthology.
Class: Genetic Information Processing > Translation

The exchange of molecules between the nucleus and cytoplasm is mediated through nuclear pore complexes (NPCs) embedded in the nuclear envelope. The NPC is composed of highly conserved, distinct structural modules: the inner pore ring, the cytoplasmic and nuclear rings as well as the cytoplasmic filaments and the nuclear basket. Nuclear transport receptors (e.g. importins and exportins) mediate translocation of cargos through the NPC. Cargo proteins harbouring a nuclear export signal (NES) bind to exportins and Ran-GTP to form an export complex in the nucleoplasm. Nuclear export of bulk mRNA is provided by the non-karyopherin transport proteins TAP-p15 in a Ran-GTP-independent manner. Several EJC factors are known to function in mRNA export.

## Genes
tuf (PAP_02755): elongation factor 1-alpha [K03231]
PAP_01280: nonsense-mediated mRNA decay protein [K07562]
